Lysine metabolism in Barnesiella intestinihominis ERR2230085
Subsystem of AGORA2 Barnesiella intestinihominis ERR2230085, a genome-scale metabolic model of Barnesiella intestinihominis ERR2230085, version 2.01. It holds 4 reactions and 3 genes.

1. L,L-diaminopimelate aminotransferase, EC 2.6.1.83
   LL-2,6-Diaminoheptanedioate + 2-Oxoglutarate <-> L-glutamate + H2O + H+ + 2,3,4,5-Tetrahydrodipicolinate  (cytosol)
   Genes: ERR2230085.contigs.RAST.CDS.817
   MetaNetX MNXR33992

2. diaminopimelate epimerase, EC 5.1.1.7
   LL-2,6-Diaminoheptanedioate <-> meso-2,6-Diaminoheptanedioate  (cytosol)
   Genes: ERR2230085.contigs.RAST.CDS.816
   MetaNetX MNXR1432

3. diaminopimelate decarboxylase, EC 4.1.1.20
   meso-2,6-Diaminoheptanedioate + H+ -> CO2 + L-lysine  (cytosol)
   Genes: ERR2230085.contigs.RAST.CDS.850
   MetaNetX MNXR1430

4. L-2-Amino-6-oxopimelate conversion to 2,3,4,5-Tetrahydrodipicolinate (spontaneous)
   L-2-Amino-6-oxopimelate -> H2O + H+ + 2,3,4,5-Tetrahydrodipicolinate  (cytosol)
   MetaNetX MNXR15641

Genes: ERR2230085.contigs.RAST.CDS.817, ERR2230085.contigs.RAST.CDS.850, ERR2230085.contigs.RAST.CDS.816